# Lonepinella sp. MS14437

Carbohydrate-active enzymes of this genome, by CAZy family (locus or protein name [GenBank protein]).
Taxonomy ID: 3003620
Lineage: cellular organisms; Bacteria; Pseudomonadati; Pseudomonadota; Gammaproteobacteria; Pasteurellales; Pasteurellaceae; Lonepinella; unclassified Lonepinella
Glycoside Hydrolases (GH) in 21 proteins; GlycosylTransferases (GT) in 36 proteins; Carbohydrate Esterases (CE) in 3 proteins; Carbohydrate-Binding Modules (CBM) in 7 proteins

GH1
  O1Q82_01636 [XHN74806.1]
  O1Q82_00757 [XHN73959.1]
GH3
  O1Q82_00756 (NagZ) [XHN73958.1]
  O1Q82_00714 (BglX) [XHN73917.1]
GH4
  O1Q82_00082 (MelA) [XHN73302.1]
GH13
  O1Q82_00440 (AmyA) [XHN73645.1]
GH19
  O1Q82_00103 [XHN73323.1]
GH20
  O1Q82_00023 (DspB) [XHN73243.1]
GH23
  O1Q82_01971 (ArtI) [XHN75133.1]
  O1Q82_01536 [XHN74709.1]
  O1Q82_00485 [XHN73690.1]
GH32
  O1Q82_01363 [XHN74543.1]
GH77
  O1Q82_00215 (Malq2) [XHN73428.1]
  O1Q82_01256 (MalQ) [XHN74437.1]
GH102
  O1Q82_01575 (MltA) [XHN74746.1]
GH103
  O1Q82_01348 (MltB) [XHN74528.1]
GHnc
  O1Q82_00105 [XHN73325.1]
GT2
  O1Q82_00181 [XHN73394.1]
  O1Q82_01349 [XHN74529.1]
  O1Q82_00022 [XHN73242.1]
  O1Q82_01350 [XHN74530.1]
GT4
  O1Q82_00175 [XHN73388.1]
  O1Q82_00174 [XHN73387.1]
  O1Q82_01022 [XHN74206.1]
  O1Q82_01374 (Msha_2) [XHN74554.1]
  O1Q82_01373 (Msha_1) [XHN74553.1]
  O1Q82_01026 [XHN74210.1]
GT5
  O1Q82_01260 (GlgA) [XHN74441.1]
GT9
  O1Q82_00049 (Rfaf_1) [XHN73269.1]
  O1Q82_00177 [XHN73390.1]
  O1Q82_00549 [XHN73752.1]
  O1Q82_00393 (Rfaf_2) [XHN73598.1]
  O1Q82_00391 (RfaC) [XHN73596.1]
GT19
  O1Q82_01610 (LpxB) [XHN74780.1]
GT25
  O1Q82_01352 (LsgD) [XHN74532.1]
  O1Q82_00176 [XHN73389.1]
GT26
  O1Q82_01460 (WecG) [XHN74633.1]
GT28
  O1Q82_00892 (MurG) [XHN74079.1]
GT30
  O1Q82_00543 (KdtA) [XHN73746.1]
GT32
  O1Q82_00798 [XHN74000.1]
GT35
  O1Q82_01261 (GlgP) [XHN74442.1]
  O1Q82_00216 (MalP) [XHN73429.1]
GT41
  O1Q82_00248 [XHN73457.1]
GT51
  O1Q82_01538 [XHN74711.1]
  O1Q82_01358 [XHN74538.1]
  O1Q82_01832 (MrcA) [XHN74998.1]
GT56
  O1Q82_01462 [XHN74635.1]
GT119
  O1Q82_00891 [XHN74078.1]
  O1Q82_01962 [XHN75125.1]
GT120
  O1Q82_01461 (WzyE) [XHN74634.1]
GT121
  O1Q82_00605 (RfaL) [XHN73808.1]
GT129
  O1Q82_01351 [XHN74531.1]
GTnc
  O1Q82_01385 [XHN74565.1]
CE4+GH153
  O1Q82_00021 (fragment) [XHN73241.1]
CE9
  O1Q82_00703 (NagA) [XHN73906.1]
CE11
  O1Q82_00898 [XHN74085.1]
CBM40+GH33
  O1Q82_00972 [XHN74158.1]
CBM48+GH13
  O1Q82_01257 [XHN74438.1]
  O1Q82_01258 (GlgX) [XHN74439.1]
CBM50
  O1Q82_00723 [XHN73926.1]
  O1Q82_01928 (XkdP) [XHN75091.1]
  O1Q82_00293 [XHN73499.1]
CBM50+CBM50
  O1Q82_01074 [XHN74257.1]